Biotin metabolism - Streptomyces pratensis
KEGG pathway sfa00780
Organism: Streptomyces pratensis (Prokaryotes > Bacteria > Actinomycetota > Streptomyces)
Projected from a reference pathway through KEGG orthologs, so not all of it need apply to this organism.
Class: Metabolism > Metabolism of cofactors and vitamins

Biotin biosynthesis, pimeloyl-ACP/CoA => biotin (module M00123, complete in this genome)
(1) Pimeloyl-[acyl-carrier protein] => 8-Amino-7-oxononanoate. Pimeloyl-[acyl-carrier protein] + L-Alanine <=> 8-Amino-7-oxononanoate + Acyl-carrier protein + CO2 (R10124, EC 2.3.1.47). Catalysed by 8-amino-7-oxononanoate synthase: Sfla_5604.
(2) New starting compound: Pimeloyl-CoA => 8-Amino-7-oxononanoate. Pimeloyl-CoA + L-Alanine <=> 8-Amino-7-oxononanoate + CoA + CO2 (R03210, EC 2.3.1.47). Catalysed by 8-amino-7-oxononanoate synthase: Sfla_5604.
(3) 8-Amino-7-oxononanoate => 7,8-Diaminononanoate. S-Adenosyl-L-methionine + 8-Amino-7-oxononanoate <=> S-Adenosyl-4-methylthio-2-oxobutanoate + 7,8-Diaminononanoate (R03231, EC 2.6.1.62). Catalysed by adenosylmethionine---8-amino-7-oxononanoate aminotransferase: Sfla_5602.
(4) 7,8-Diaminononanoate => Dethiobiotin. ATP + 7,8-Diaminononanoate + CO2 <=> ADP + Orthophosphate + Dethiobiotin (R03182, EC 6.3.3.3). Catalysed by dethiobiotin synthetase: Sfla_5601.
(5) Dethiobiotin => Biotin. Dethiobiotin + Sulfur donor + 2 S-Adenosyl-L-methionine + 2 e- + 2 H+ <=> Biotin + 2 L-Methionine + 2 5'-Deoxyadenosine (R01078, EC 2.8.1.6). Catalysed by biotin synthase: Sfla_5603.

Further reactions
Malonyl-[acp] methyl ester => 3-Ketoglutaryl-[acp] methyl ester. Malonyl-[acp] methyl ester + Malonyl-[acyl-carrier protein] <=> 3-Ketoglutaryl-[acp] methyl ester + CO2 + Acyl-carrier protein (R10115, EC 2.3.1.179). Catalysed by 3-oxoacyl-[acyl-carrier-protein] synthase II: Sfla_4427, Sfla_1080.
3-Ketoglutaryl-[acp] methyl ester => 3-Hydroxyglutaryl-[acp] methyl ester. 3-Ketoglutaryl-[acp] methyl ester + NADPH + H+ <=> 3-Hydroxyglutaryl-[acp] methyl ester + NADP+ (R10116, EC 1.1.1.100). Catalysed by 3-oxoacyl-[acyl-carrier protein] reductase: Sfla_3616, Sfla_5003, Sfla_5517, Sfla_4984, Sfla_5327, Sfla_6378, Sfla_0330.
Glutaryl-[acp] methyl ester => 3-Ketopimeloyl-[acp] methyl ester. Glutaryl-[acp] methyl ester + Malonyl-[acyl-carrier protein] <=> 3-Ketopimeloyl-[acp] methyl ester + CO2 + Acyl-carrier protein (R10119, EC 2.3.1.179). Catalysed by 3-oxoacyl-[acyl-carrier-protein] synthase II: Sfla_4427, Sfla_1080.
3-Ketopimeloyl-[acp] methyl ester => 3-Hydroxypimeloyl-[acp] methyl ester. 3-Ketopimeloyl-[acp] methyl ester + NADPH + H+ <=> 3-Hydroxypimeloyl-[acp] methyl ester + NADP+ (R10120, EC 1.1.1.100). Catalysed by 3-oxoacyl-[acyl-carrier protein] reductase: Sfla_3616, Sfla_5003, Sfla_5517, Sfla_4984, Sfla_5327, Sfla_6378, Sfla_0330.
8-Amino-7-(carboxyamino)nonanoate => Dethiobiotin. 8-Amino-7-(carboxyamino)nonanoate + ATP <=> Dethiobiotin + ADP + Orthophosphate (R12934, EC 6.3.3.3). Catalysed by dethiobiotin synthetase: Sfla_5601.
Biotin => Biotinyl-5'-AMP. ATP + Biotin <=> Diphosphate + Biotinyl-5'-AMP (R01074, EC 6.3.4.15). Catalysed by BirA family transcriptional regulator, biotin operon repressor / biotin---[acetyl-CoA-carboxylase] ligase: Sfla_2329.
Biotinyl-5'-AMP => Holo-[carboxylase]. Biotinyl-5'-AMP + Apo-[carboxylase] <=> AMP + Holo-[carboxylase] (R05145, EC 6.3.4.15). Catalysed by BirA family transcriptional regulator, biotin operon repressor / biotin---[acetyl-CoA-carboxylase] ligase: Sfla_2329.

Modules complete in this genome
Biotin biosynthesis, pimeloyl-ACP/CoA => biotin (M00123)
